A KEGG organism pathway
Organism: Candidatus Accumulibacter phosphatis (Prokaryotes > Bacteria > Betaproteobacteria > Accumulibacter)
Projected from a reference pathway through KEGG orthologs, so not all of it need apply to this organism.

## Reactions
1-Hydroxymethylnaphthalene => 1-Naphthaldehyde. 1-Hydroxymethylnaphthalene + NAD+ <=> 1-Naphthaldehyde + NADH + H+ (R06917, EC 1.1.1.1). Catalysed by S-(hydroxymethyl)glutathione dehydrogenase / alcohol dehydrogenase: CAP2UW1_1902; alcohol dehydrogenase, propanol-preferring: CAP2UW1_1635, CAP2UW1_0139.
(2-Naphthyl)methanol => 2-Naphthaldehyde. (2-Naphthyl)methanol + NAD+ <=> 2-Naphthaldehyde + NADH + H+ (R06927, EC 1.1.1.1). Catalysed by S-(hydroxymethyl)glutathione dehydrogenase / alcohol dehydrogenase: CAP2UW1_1902; alcohol dehydrogenase, propanol-preferring: CAP2UW1_1635, CAP2UW1_0139.

## Compounds on the reference map, across all species
Catechol; Succinyl-CoA; 2,5-Dihydroxybenzoate; Salicylate; Naphthalene; (2-Naphthyl)methanol; 2,3-Dihydroxytoluene; Naphthalene-1,2-diol; 1-Hydroxy-2-naphthoate; cis-1,2-Dihydronaphthalene-1,2-diol; Salicylaldehyde; trans-o-Hydroxybenzylidenepyruvate; 2-Hydroxychromene-2-carboxylate; 4-Methylcatechol; 1-Methylnaphthalene; cis-1,2-Dihydroxy-1,2-dihydro-8-methylnaphthalene; 1,2-Dihydroxy-8-methylnaphthalene; 2-Hydroxy-8-methylchromene-2-carboxylate; 2-Hydroxy-3-methylbenzalpyruvate; 3-Methylsalicylaldehyde; 3-Methylsalicylate; 1-Hydroxymethylnaphthalene; 1-Naphthaldehyde; 1-Naphthoic acid; cis-1,2-Dihydroxy-1,2-dihydro-8-carboxynaphthalene; 1,2-Dihydroxy-8-carboxynaphthalene; 2-Carboxy-2-hydroxy-8-carboxychromene; 2-Hydroxy-3-carboxybenzalpyruvate; 3-Formylsalicylic acid; 2-Hydroxyisophthalic acid; 2-Methylnaphthalene; 2-Naphthaldehyde; 4-Formylsalicylic acid; 2-Naphthoic acid; cis-1,2-Dihydroxy-1,2-dihydro-7-methylnaphthalene; 4-Methylsalicylate; cis-1,2-Dihydroxy-1,2-dihydro-7-hydroxymethylnaphthalene; 1,2-Dihydroxy-7-hydroxymethylnaphthalene; 2-Hydroxy-7-hydroxymethylchromene-2-carboxylate; 2-Hydroxy-4-hydroxymethylbenzalpyruvate; 4-Hydroxymethylsalicylaldehyde; 4-Hydroxymethylsalicylate; 4-Hydroxymethylcatechol; 5,6,7,8-Tetrahydro-2-naphthoic acid; cis-2-Carboxycyclohexyl-acetic acid; Decahydro-2-naphthoic acid; Tetralin; 2-Naphtylmethylsuccinic acid; Naphthyl-2-methyl-succinyl-CoA; Naphthyl-2-methylene-succinyl-CoA; Naphthyl-2-hydroxymethyl-succinyl CoA; Naphthyl-2-oxomethyl-succinyl-CoA; 2-Naphthoyl-CoA; 1,6-Naphthalenedisulfonic acid; 2,6-Naphthalenedisulfonic acid; 1,2-Dihydroxynaphthalene-6-sulfonate; (Z)-4-(2-Hydroxy-5-sulfonatophenyl)-2-oxo-3-butenoate; 5-Sulfosalicylate; 1-Naphthalenesulfonic acid; 2-Naphthalenesulfonic acid

The pathway described above: Naphthalene degradation - Candidatus Accumulibacter phosphatis
KEGG pathway app00626
Class: Metabolism > Xenobiotics biodegradation and metabolism

## Related pathways
Tyrosine metabolism; Benzoate degradation
